# Chromatin organisation > chromatin structure > DNA wrapping > histone (H3)

Organism: Chenopodium quinoa
Source: MapMan bin assignment (MapMan store resource 546)

Genes assigned to this bin (22):
aur62000086-ra, aur62003258-ra, aur62006157-ra, aur62013570-ra, aur62014409-ra, aur62014410-ra, aur62014411-ra, aur62019146-ra, aur62019147-ra, aur62019148-ra, aur62019149-ra, aur62019258-ra, aur62019495-ra, aur62019497-ra, aur62019499-ra, aur62026721-ra, aur62026722-ra, aur62027210-ra, aur62036137-ra, aur62036139-ra, aur62036140-ra, aur62043580-ra

Identifier: 12.1.1.3
Parent bin: Chromatin organisation > chromatin structure > DNA wrapping
